# Biosynthesis of various plant secondary metabolites - Listeria monocytogenes L312 (serotype 4b)
KEGG pathway lmol00999
Organism: Listeria monocytogenes L312 (serotype 4b) (Prokaryotes > Bacteria > Bacilli > Listeria)
The steps and any description are KEGG's general ones. This genome's genes are matched to them by orthology.
Class: Metabolism > Biosynthesis of other secondary metabolites

Reactions
L-Methionine => S-Adenosyl-L-methionine. Orthophosphate + Diphosphate + S-Adenosyl-L-methionine <=> ATP + L-Methionine + H2O (R00177, EC 2.5.1.6). Catalysed by S-adenosylmethionine synthetase: metK (LMOL312_1671).
cis-beta-D-Glucosyl-2-hydroxycinnamate => cis-2-Hydroxycinnamate. cis-beta-D-Glucosyl-2-hydroxycinnamate + H2O <=> cis-2-Hydroxycinnamate + D-Glucose (R04998, EC 3.2.1.21). Catalysed by beta-glucosidase: bglX-1 (LMOL312_1736), bglX-2 (LMOL312_2749); beta-glucosidase: LMOL312_0372.
3-Dehydroshikimate => 3,5-Dehydroshikimate. 3-Dehydroshikimate + NADP+ <=> 3,5-Dehydroshikimate + NADPH + H+ (R12885, EC 1.1.1.25). Catalysed by shikimate dehydrogenase: aroE-2 (LMOL312_1488).

Compounds on the reference map, across all species
S-Adenosyl-L-methionine; Acetyl-CoA; Oxaloacetate; L-Aspartate; L-Methionine; Phosphoenolpyruvate; L-Tryptophan; L-Phenylalanine; L-Tyrosine; Malonyl-CoA; Anthranilate; Agmatine; p-Coumaroyl-CoA; Chorismate; Prephenate; Caffeoyl-CoA; Geranylgeranyl diphosphate; Feruloyl-CoA; trans-Cinnamate; trans,trans-Farnesyl diphosphate; Indole; Shikimate; Coniferyl alcohol; Squalene; Bergaptol; Xanthotoxol; (S)-2,3-Epoxysqualene; 1-O-Galloyl-beta-D-glucose; 3-(2-Hydroxyphenyl)propanoate; Gallate; Scopolin; Bergapten; Scopoletin; trans-2-Hydroxycinnamate; Xanthotoxin; Isopimpinellin; Dihydrocoumarin; 3-Dehydroshikimate; 5-Hydroxyxanthotoxin; Indoleglycerol phosphate; p-Coumaroylagmatine; Pentagalloylglucose; DIMBOA-glucoside; trans-beta-D-Glucosyl-2-hydroxycinnamate; Nicotianamine; (+)-Pinoresinol; cis-2-Hydroxycinnamate; cis-beta-D-Glucosyl-2-hydroxycinnamate; Coumarin; Zeaxanthin; Dronabinol; Cannabidiol; Gramine; Hordatine A; Hordatine B; Crocetin; Crocin; beta-Amyrin; Echinocystic acid; Ginsenoside Rg1; Quillaic acid; Angelicin; Esculetin; Fraxetin; Marmesin; Psoralen; Scoparone; Umbelliferone; Deoxypodophyllotoxin; Dihydroanhydropodorhizol; Lariciresinol; Matairesinol; Cannabidiolic acid; Podophyllotoxin; 3-Hydroxyindolin-2-one; Indolin-2-one; 2'-Deoxymugineic acid; 3''-Deamino-3''-oxonicotianamine; Mugineic acid; 3-Epihydroxymugineic acid; 3-Epihydroxy-2'-deoxymugineic acid; HBOA; DIBOA; DIBOA-glucoside; Picrocrocin; Safranal; Oleanolic acid; trans-Crocetin (beta-D-glucosyl) (beta-D-gentibiosyl) ester; TRIBOA-glucoside; Isoscopoletin; Osthenol; Demethylsuberosin; Secoisolariciresinol; Feruloylagmatine; (+)-Columbianetin; Crocetin dialdehyde; (3S)-3-Hydroxycyclocitral; Dammarenediol-II; beta-D-Glucosyl crocetin; Bis(beta-D-glucosyl) crocetin; beta-D-Gentiobiosyl crocetin; Cannabigerolate; 3,5,7-Trioxododecanoyl-CoA; 2,4-Dihydroxy-6-pentylbenzoate; (-)-Lariciresinol; (-)-Pinoresinol; (+)-Secoisolariciresinol; Ginsenoside Rb1; Protopanaxadiol; Protopanaxatriol; Ginsenoside Rd; Ginsenoside Rg3; Ginsenoside F2; Ginsenoside F1; beta-Citraurin; Bursehernin; (-)-5'-Demethylyatein; Pluviatolide; 6-Hydroxyferuloyl-CoA; 3-(Aminomethyl)indole; (1H-Indol-3-yl)-N-methylmethanamine; Delta9-Tetrahydrocannabinolate; Sideretin; 2,4-Dihydroxycinnamoyl-CoA; Ginsenoside C-K; (20S)-Ginsenoside Rh2; Ginsenoside Rh1; Bergamottin; Epoxybergamottin; 6',7'-Dihydroxybergamottin; 3,5-Dehydroshikimate; 5,8-Dihydroxypsoralen; 8-Hydroxybergapten; 6,7,8-Trihydroxycoumarin; Quillaic acid 3-O-beta-D-glucuronide; Quillaic acid 3-O-beta-D-galactosyl-1,2-beta-D-glucuronide; Quillaic acid 3-O-beta-D-xylosyl-1,3-(beta-D-galactosyl-1,2)-beta-D-glucuronide; Quillaic acid 3-O-alpha-L-rhamnosyl-1,3-(beta-D-galactosyl-1,2)-beta-D-glucuronide; Quillaic acid 3-O-beta-D-xylosyl-1,3-(beta-D-galactosyl-1,2)-beta-D-glucuronide-28-O-beta-D-fucoside; Quillaic acid 3-O-alpha-L-rhamnosyl-1,3-(beta-D-galactosyl-1,2)-beta-D-glucuronide-28-O-beta-D-fucoside; Quillaic acid 3-O-beta-D-xylosyl-1,3-(beta-D-galactosyl-1,2)-beta-D-glucuronide-28-O-alpha-L-rhamnosyl-1,2-beta-D-fucoside; Quillaic acid 3-O-alpha-L-rhamnosyl-1,3-(beta-D-galactosyl-1,2)-beta-D-glucuronide-28-O-alpha-L-rhamnosyl-1,2-beta-D-fucoside; Quillaic acid 3-O-beta-D-xylosyl-1,3-(beta-D-galactosyl-1,2)-beta-D-glucuronide-28-O-beta-D-xylosyl-1,4-alpha-L-rhamnosyl-1,2-beta-D-fucoside; Quillaic acid 3-O-alpha-L-rhamnosyl-1,3-(beta-D-galactosyl-1,2)-beta-D-glucuronide-28-O-beta-D-xylosyl-1,4-alpha-L-rhamnosyl-1,2-beta-D-fucoside; Quillaic acid 3-O-beta-D-xylosyl-1,3-(beta-D-galactosyl-1,2)-beta-D-glucuronide-28-O-beta-D-xylosyl-1,3-beta-D-xylosyl-1,4-alpha-L-rhamnosyl-1,2-beta-D-fucoside; Quillaic acid 3-O-alpha-L-rhamnosyl-1,3-(beta-D-galactosyl-1,2)-beta-D-glucuronide-28-O-beta-D-xylosyl-1,3-beta-D-xylosyl-1,4-alpha-L-rhamnosyl-1,2-beta-D-fucoside; Quillaic acid 3-O-beta-D-xylosyl-1,3-(beta-D-galactosyl-1,2)-beta-D-glucuronide-28-O-beta-D-apiosyl-1,3-beta-D-xylosyl-1,4-alpha-L-rhamnosyl-1,2-beta-D-fucoside; Quillaic acid 3-O-alpha-L-rhamnosyl-1,3-(beta-D-galactosyl-1,2)-beta-D-glucuronide-28-O-beta-D-apiosyl-1,3-beta-D-xylosyl-1,4-alpha-L-rhamnosyl-1,2-beta-D-fucoside; Quillaic acid 3-O-beta-D-xylosyl-1,3-(beta-D-galactosyl-1,2)-beta-D-glucuronide 28-O-beta-D-apiosyl-1,3-beta-D-xylosyl-1,4-(beta-D-glucosyl-1,3)-alpha-L-rhamnosyl-1,2-(alpha-L-rhamnosyl-1,3)-4-O-acetyl-beta-D-fucoside

Related pathways
Glycolysis / Gluconeogenesis; Citrate cycle (TCA cycle); Cysteine and methionine metabolism; Phenylalanine, tyrosine and tryptophan biosynthesis; Terpenoid backbone biosynthesis
